Organism: Carpinus fangiana
Source: MapMan bin assignment (PLAZA 5.0)

Genes assigned to this bin (1):
- Cfa023026

MapMan bin: External stimuli response > light > red/far red light > transcriptional regulator (PIF)
Identifier: 26.1.1.7
Parent bin: External stimuli response > light > red/far red light
